Organism: Methanobacterium lacus. Proteins placed by automatic annotation (unreviewed entries).

Member: pyridoxal 5'-phosphate synthase (glutamine hydrolyzing) (EC 4.3.3.6). Genes: pdxS (Metbo_1263, F0T6Y5)
  aldehydo-D-ribose 5-phosphate + D-glyceraldehyde 3-phosphate + L-glutamine = pyridoxal 5'-phosphate + L-glutamate + phosphate + 3 H2O + H(+) [RHEA:31507]
Member: pyridoxal 5'-phosphate synthase (glutamine hydrolyzing) (EC 4.3.3.6); glutaminase (EC 3.5.1.2). Genes: pdxT (Metbo_0577, F0TA05)
  aldehydo-D-ribose 5-phosphate + D-glyceraldehyde 3-phosphate + L-glutamine = pyridoxal 5'-phosphate + L-glutamate + phosphate + 3 H2O + H(+) [RHEA:31507]
  L-glutamine + H2O = L-glutamate + NH4(+) [RHEA:15889]

Pathway: pyridoxal 5'-phosphate biosynthesis (cofactor biosynthesis) in Methanobacterium lacus.
